Phylloquinone biosynthesis

Organism: Panicum hallii ("FIL2")
Source: Plant Reactome R-PHA-1119498; GO: phylloquinone biosynthetic process (GO:0042372)

Inferred computationally, by protein orthology, from the curated rice pathway; names of forms and residue numbers follow that pathway's proteins.

Part of: Cofactor biosyntheses

Steps (the source gives no order):

Step 1. isochorismate synthase, plastid
Inputs: CRSM
Outputs: isochorismate
Compartment: plastid stroma
Catalysed by: GQ55_2G231900, isochorismate synthase activity (EC 5.4.4.2)
Where:
  CRSM = chorismic acid
  isochorismate = isochorismic acid

Step 2. 4-(2'-carboxyphenyl)-4-oxobutyryl-CoA->coenzyme A+1,4-dihydroxy-2-naphthoate
Inputs: 4-(2'-carboxyphenyl)-4-oxobutyryl-CoA [cytoplasm]
Outputs: CoA-SH [plastid stroma] + 1,4-dihydroxy-2-naphthoate [plastid stroma]
Catalysed by: GQ55_5G216500 [plastid stroma]
Where:
  CoA-SH = coenzyme A(4-)
  1,4-dihydroxy-2-naphthoate = 1,4-dihydroxy-2-naphthoic acid

Genes (2): GQ55_2G231900, GQ55_5G216500